One subsystem of AGORA2 Lactobacillus amylovorus 30SC, a genome-scale metabolic model of Lactobacillus amylovorus 30SC, version 2.01: 172 reactions and 122 genes.
Reactions are grouped by the subsystem they have in other AGORA2 strains.

reaction | equation | compartment | EC | gene rule | PMID
Demand for ATP, Cytosolic | ATP + H2O -> ADP + H+ + phosphate | cytoplasm | - | - | -
DNA replication | -> DNA replication | cytoplasm | - | LAC30SC_RS02915 and LAC30SC_RS01915 and LAC30SC_RS00010 and LAC30SC_RS04910 and unknown genes and (WP_013436846.1 or LAC30SC_RS00030) and LAC30SC_RS05865 and (LAC30SC_RS05010 or WP_013437787.1) and LAC30SC_RS05870 and LAC30SC_RS01885 and (LAC30SC_RS10460 or WP_013436847.1 or WP_013646104.1 or LAC30SC_RS00040) and LAC30SC_RS00005 and LAC30SC_RS04340 and LAC30SC_RS08130 and LAC30SC_RS07210 and (LAC30SC_RS04905 or WP_013437769.1) and (WP_013438074.1 or LAC30SC_RS06275) and LAC30SC_RS07100 and (WP_013641318.1 or LAC30SC_RS00025) and (LAC30SC_RS08745 or LAC30SC_RS04875) and LAC30SC_RS04945 and LAC30SC_RS02920 | -
Protein biosynthesis | -> Protein biosynthesis | cytoplasm | - | LAC30SC_RS01860 and LAC30SC_RS08420 and LAC30SC_RS01590 and LAC30SC_RS08015 and LAC30SC_RS06945 and LAC30SC_RS04100 and LAC30SC_RS01490 and LAC30SC_RS01455 and LAC30SC_RS04780 and LAC30SC_RS01035 and LAC30SC_RS08095 and LAC30SC_RS01055 and LAC30SC_RS01745 and LAC30SC_RS01620 and LAC30SC_RS01500 and LAC30SC_RS01480 and LAC30SC_RS01525 and LAC30SC_RS02930 and LAC30SC_RS01855 and LAC30SC_RS04210 and LAC30SC_RS04350 and LAC30SC_RS06350 and LAC30SC_RS01575 and LAC30SC_RS01470 and LAC30SC_RS08010 and LAC30SC_RS00055 and LAC30SC_RS01520 and (LAC30SC_RS07205 or WP_013642174.1) and LAC30SC_RS00045 and LAC30SC_RS01505 and LAC30SC_RS01570 and LAC30SC_RS01335 and LAC30SC_RS01535 and LAC30SC_RS07285 and LAC30SC_RS01530 and LAC30SC_RS01475 and unknown gene and LAC30SC_RS01465 and LAC30SC_RS04345 and LAC30SC_RS01485 and LAC30SC_RS07060 and LAC30SC_RS04055 and LAC30SC_RS00035 and LAC30SC_RS01450 and LAC30SC_RS06285 and LAC30SC_RS01545 and LAC30SC_RS01250 and LAC30SC_RS06135 and LAC30SC_RS02125 and LAC30SC_RS01540 and LAC30SC_RS02940 and LAC30SC_RS08630 and LAC30SC_RS08090 and LAC30SC_RS07165 and LAC30SC_RS01440 and LAC30SC_RS07290 and LAC30SC_RS01550 and LAC30SC_RS01435 and LAC30SC_RS04860 and LAC30SC_RS01515 and LAC30SC_RS08125 and LAC30SC_RS01460 and LAC30SC_RS00930 and LAC30SC_RS08570 and LAC30SC_RS06280 and LAC30SC_RS01495 and LAC30SC_RS04775 and LAC30SC_RS02935 and LAC30SC_RS01510 and LAC30SC_RS01750 and (WP_041808263.1 or LAC30SC_RS01315) and LAC30SC_RS01580 and LAC30SC_RS10400 and LAC30SC_RS07030 and LAC30SC_RS01805 and LAC30SC_RS07960 and LAC30SC_RS01625 | -
RNA transcription | -> RNA transcription | cytoplasm | - | unknown gene and (LAC30SC_RS01415 or LAC30SC_RS02800) and (WP_013641495.1 or LAC30SC_RS07105 or WP_013642162.1) and LAC30SC_RS01585 and (LAC30SC_RS06270 or WP_013438073.1) and unknown gene and LAC30SC_RS06890 and unknown genes and LAC30SC_RS00410 and LAC30SC_RS01420 and (LAC30SC_RS10395 or WP_013438816.1) and LAC30SC_RS00405 | -
Boundary reactions, cytoplasm, leaves the system: 2-(Hydroxymethyl)phenol; 4-Hydroxy-benzyl alcohol; 5-deoxyribose; 5-Methylthio-D-ribose; glycolaldehyde; Hydroquinone; Sodium; Biotin; L-homocysteine; KDO(2)-lipid IV(A) with laurate; teichuronic acid (GlcA + GalNac, 45 repeating unit).
Boundary reactions, cytoplasm, both ways: 4,5-dihydroxy-2,3-pentanedione; Produced biomass; Peptidoglycan polymer (n-1 subunits).
Boundary reactions, extracellular, both ways: 2-Demethylmenaquinone 8; 4-Aminobenzoate; 4-Amino-5-hydroxymethyl-2-methylpyrimidine; 5-Methyltetrahydrofolate; 7-Aminoclonazepam; chenodeoxycholate; lithocholate; taurolithocholate; glycolithocholate; Glycodeoxycholic Acid; Acetate; Acetaldehyde; N-acetyl-D-glucosamine; Adenine; Adenosylcobalamin; 2-Oxoglutarate; D-alanine; L-alanine; L-alanyl-L-aspartate; L-alanyl-L-glutamine; L-alanyl-L-glutamate; L-alanylglycine; L-alanyl-L-histidine; L-alanyl-L-leucine; L-alanyl-L-threonine; 7-Amino Nitrozepam; L-arabinose; Arbutin; L-arginine; L-asparagine; arsenite; arsenate; L-aspartate; Biotin; calcium(2+); Cadmium; cellobiose; L-cysteinylglycine; Chloramphenicol; Cholate; Chloride; Carbon dioxide; Co2+; Cu2+; L-cysteine; Clonazepam; deoxycholic acid; Dextrin; glycochenodeoxycholate; Ethanol; Fe3+; Folate; Formate; D-Fructose; Fumarate; D-Galactose; galactitol; D-Glucosamine; glycocholate; D-glucose; L-glutamine; L-glutamate; Glycine; Glycyl-L-asparagine; Glycyl-L-aspartate; Glycerol; Glycerol 3-phosphate; Gly-Cys; Glycyl-L-glutamine; Glycyl-L-glutamate; Glycylleucine; Glycyl-L-methionine; Glycylphenylalanine; Glycylproline; Glycyl-L-tyrosine; Guanine; proton; Water; Hydrogen sulfide; Hg2+; L-histidine; Hypoxanthine; L-isoleucine; potassium; D-lactate; L-lactate; Lactulose; L-leucine; L-lysine; L-malate; Maltose; Maltohexaose; maltotriose; D-Mannose; mannotriose (beta-1,4); D-Methionine; L-methionine; L-methionyl-L-alanine; L-methionine-R-sulfoxide; L-Methionine Sulfoxide; magnesium; Mn2+; D-Mannitol; Menaquinone 7; Sodium; Nicotinate; Nicotinamide; Nitrosochloramphenicol; Ammonium; Nitrazepam, Benzalin, Neozepam; O2; Ornithine; Orotate; Lead; L-phenylalanine; Protoheme; hydrogenphosphate; (R)-Pantothenate; L-proline; Putrescine; Pyridoxamine; Pyridoxal; Pyridoxine; Ubiquinone-8; Riboflavin; Salicin; D-glucitol; D-serine; L-serine; Siroheme; sulfate; Spermidine; starch, structure 1 (1,6-{7[1,4-Glc], 4[1,4-Glc]}); starch, structure 2 (1,6-{2[1,4-Glc], [1,4-Glc]}); Stachyose; Succinate; Sucrose; Taurine; taurocholate; taurochenodeoxycholate; Taurodeoxycholic acid; 5,6,7,8-Tetrahydrofolate; Thiamin; L-threonine; Thymidine; Trehalose; L-tryptophan; Tryptamine; L-tyrosine; uracil.
Boundary reactions, extracellular, both ways: Urea; L-valine; Xanthine; Zinc.

Subsystem: Exchange/demand reaction